Organism: Homo sapiens
Evidence: text mining, prediction, high-throughput screens or automatic expansion of pathway diagrams; not curated as such by hand

Text-mined or predicted regulation:
- Transcription factors without a cited paper, each regulates transcription of [this gene product]: CTCF, FOS, FOXA1, STAT1 [PAZAR, DoRothEA confidence D]; FOXJ2 [ReMap, DoRothEA confidence D]

Intercellular roles and location: intracellular, plasma membrane

Target: CFAP126
Identifier: Q5VTH2
Protein name: Protein Flattop